Purine biosynthesis in Alkalihalophilus pseudofirmus OF4

Genome GCF_000005825.2 (Bacilli); 18 of 20 orthologous groups present.

- PurF, Glutamine phosphoribosylpyrophosphate amidotransferase (COG0034; EC 2.4.2.14): BPOF4_RS01890 (WP_012957357.1, 470 aa)
  5-phospho-beta-D-ribosylamine + L-glutamate + diphosphate = 5-phospho-alpha-D-ribose 1-diphosphate + L-glutamine + H2O
- PurD, Phosphoribosylamine-glycine ligase (COG0151; EC 6.3.4.13): BPOF4_RS01910 (WP_012957361.1, 424 aa)
  5-phospho-beta-D-ribosylamine + glycine + ATP = N(1)-(5-phospho-beta-D-ribosyl)glycinamide + ADP + phosphate + H(+)
- PurN, Folate-dependent phosphoribosylglycinamide formyltransferase (COG0299; EC 2.1.2.2): BPOF4_RS01900 (WP_012957359.1, 197 aa)
  N(1)-(5-phospho-beta-D-ribosyl)glycinamide + (6R)-10-formyltetrahydrofolate = N(2)-formyl-N(1)-(5-phospho-beta-D-ribosyl)glycinamide + (6S)-5,6,7,8-tetrahydrofolate + H(+)
- PurT, Formate-dependent phosphoribosylglycinamide formyltransferase (COG0027; EC 2.1.2.-): BPOF4_RS10230 (WP_012959083.1, 399 aa)
- PurU, Formyltetrahydrofolate hydrolase (COG0788; EC 3.5.1.10): BPOF4_RS15490 (WP_012960140.1, 287 aa)
  (6R)-10-formyltetrahydrofolate + H2O = (6S)-5,6,7,8-tetrahydrofolate + formate + H(+)
- PurL1, Phosphoribosylformylglycinamidine (FGAM) synthase, synthetase domain (COG0046; EC 6.3.5.3): BPOF4_RS01885 (WP_012957356.1, 741 aa)
  N(2)-formyl-N(1)-(5-phospho-beta-D-ribosyl)glycinamide + L-glutamine + ATP + H2O = 2-formamido-N(1)-(5-O-phospho-beta-D-ribosyl)acetamidine + L-glutamate + ADP + phosphate + H(+)
- PurL2, Phosphoribosylformylglycinamidine (FGAM) synthase, glutamine amidotransferase domain (COG0047; EC 6.3.5.3): BPOF4_RS01880 (WP_012957355.1, 227 aa)
  N(2)-formyl-N(1)-(5-phospho-beta-D-ribosyl)glycinamide + L-glutamine + ATP + H2O = 2-formamido-N(1)-(5-O-phospho-beta-D-ribosyl)acetamidine + L-glutamate + ADP + phosphate + H(+)
- PurS, Phosphoribosylformylglycinamidine (FGAM) synthase, PurS subunit (COG1828; EC 6.3.5.3): BPOF4_RS01875 (WP_012957354.1, 83 aa)
  N(2)-formyl-N(1)-(5-phospho-beta-D-ribosyl)glycinamide + L-glutamine + ATP + H2O = 2-formamido-N(1)-(5-O-phospho-beta-D-ribosyl)acetamidine + L-glutamate + ADP + phosphate + H(+)
- PurM, Phosphoribosylaminoimidazole (AIR) synthetase (COG0150; EC 6.3.3.1): BPOF4_RS01895 (WP_012957358.1, 344 aa)
  2-formamido-N(1)-(5-O-phospho-beta-D-ribosyl)acetamidine + ATP = 5-amino-1-(5-phospho-beta-D-ribosyl)imidazole + ADP + phosphate + H(+)
- PurK, Phosphoribosylaminoimidazole carboxylase (NCAIR synthetase) (COG0026; EC 6.3.4.18): BPOF4_RS01860 (WP_012957351.1, 375 aa)
  5-amino-1-(5-phospho-beta-D-ribosyl)imidazole + hydrogencarbonate + ATP = 5-carboxyamino-1-(5-phospho-D-ribosyl)imidazole + ADP + phosphate + 2 H(+)
- PurE, Phosphoribosylcarboxyaminoimidazole (NCAIR) mutase (COG0041; EC 5.4.99.18): BPOF4_RS01855 (WP_012957350.1, 161 aa)
  5-carboxyamino-1-(5-phospho-D-ribosyl)imidazole + H(+) = 5-amino-1-(5-phospho-D-ribosyl)imidazole-4-carboxylate
- PurC, Phosphoribosylaminoimidazole-succinocarboxamide (SAICAR) synthase (COG0152; EC 6.3.2.6): BPOF4_RS01870 (WP_012957353.1, 240 aa)
  5-amino-1-(5-phospho-D-ribosyl)imidazole-4-carboxylate + L-aspartate + ATP = (2S)-2-[5-amino-1-(5-phospho-beta-D-ribosyl)imidazole-4-carboxamido]succinate + ADP + phosphate + 2 H(+)
- PurB, Adenylosuccinate lyase (COG0015; EC 4.3.2.2): BPOF4_RS01865 (WP_012957352.1, 433 aa)
  (1) N(6)-(1,2-dicarboxyethyl)-AMP = fumarate + AMP. (2) (2S)-2-[5-amino-1-(5-phospho-beta-D-ribosyl)imidazole-4-carboxamido]succinate = 5-amino-1-(5-phospho-beta-D-ribosyl)imidazole-4-carboxamide + fumarate
- PurH, Phosphoribosylaminoimidazolecarboxamide formyltransferase (AICAR transformylase) (COG0138; EC 2.1.2.3): BPOF4_RS01905 (WP_012957360.1, 509 aa)
  (6R)-10-formyltetrahydrofolate + 5-amino-1-(5-phospho-beta-D-ribosyl)imidazole-4-carboxamide = 5-formamido-1-(5-phospho-D-ribosyl)imidazole-4-carboxamide + (6S)-5,6,7,8-tetrahydrofolate
- PurA, Adenylosuccinate synthase (COG0104; EC 6.3.4.4): BPOF4_RS19090 (WP_012960896.1, 428 aa)
  IMP + L-aspartate + GTP = N(6)-(1,2-dicarboxyethyl)-AMP + GDP + phosphate + 2 H(+)
- GuaB, IMP dehydrogenase/GMP reductase (COG0516; EC 1.1.1.205): BPOF4_RS00065 (WP_012957027.1, 485 aa), BPOF4_RS04615 (WP_012957908.1, 327 aa)
  IMP + NAD(+) + H2O = XMP + NADH + H(+)
- GuaA1, GMP synthase, glutamine amidotransferase domain (COG0518; EC 6.3.5.2): BPOF4_RS01790 (WP_012957340.1, 513 aa)
  XMP + L-glutamine + ATP + H2O = GMP + L-glutamate + AMP + diphosphate + 2 H(+)
- GuaA2, GMP synthase, PP-ATPase domain/subunit (COG0519; EC 6.3.5.2): BPOF4_RS01790 (WP_012957340.1, 513 aa)
  XMP + L-glutamine + ATP + H2O = GMP + L-glutamate + AMP + diphosphate + 2 H(+)
Not found in this genome: PurP (COG1759), PurO (COG3363)
